93221.13 (emmamglass/ProbioticsAndWomensHealth): Inositol phosphate metabolism
Organism: Pandoraea pulmonicola
5 reactions and 5 genes.
The model file names no subsystems; reactions are grouped by the subsystem or pathway that their identifiers have in BiGG, VMH, KEGG or MetaCyc, so a group may be only a fragment of its pathway.
Identifiers like ppul:RO07_18380 are KEGG genes, often of other species, which seem to stand in for this genome's matching genes.

1. 1D-myo-Inositol 1-phosphate phosphohydrolase, EC 3.1.3.25
   Inositol 1-phosphate + H2O -> L-Inositol + Phosphate  (cytosol)
   Genes: ppul:RO07_18380 or ppul:RO07_16500

2. 1D-myo-Inositol 4-phosphate phosphohydrolase, EC 3.1.3.25
   Inositol 4-phosphate + H2O -> Phosphate + L-Inositol  (cytosol)
   Genes: ppul:RO07_18380 or ppul:RO07_16500

3. 6-Phytase, EC 3.1.3.26, 3.1.3.62
   Phytate + H2O <-> Inositol 1,2,3,5,6-pentakisphosphate + Phosphate  (cytosol)
   Genes: ppul:RO07_12025

4. D-Chiro-Inositol:Nad+ Oxidoreductase, EC 1.1.1.18, 1.1.1.369
   (+)-chiro-inositol + NAD <-> (2R,3R,4S,5S,6R)-2,3,4,5,6-pentahydroxycyclohexanone + NADH + H+  (cytosol)
   Genes: muh:HYN43_022425

5. 2,4,6/3,5-pentahydroxycyclohexanone 2-isomerase, EC 5.3.99.-, 5.3.99.11
   (2R,3R,4S,5S,6R)-2,3,4,5,6-pentahydroxycyclohexanone <-> 2-Inosose  (cytosol)
   Genes: rxy:Rxyl_1715

Genes: ppul:RO07_18380, ppul:RO07_16500, ppul:RO07_12025, rxy:Rxyl_1715, muh:HYN43_022425